Pathway: Virion - Herpesvirus - Neodiprion virginianus
KEGG pathway nvg03266
Organism: Neodiprion virginianus (Eukaryotes > Animals > Insects > Hymenoptera)
The steps and any description are KEGG's general ones. This genome's genes are matched to them by orthology.
Only part of this genome's gene assignments is listed here.
Class: Genetic Information Processing > Information processing in viruses

## Genes
Ide (124305886): insulin-degrading enzyme isoform X1 [K01408; EC 3.4.24.56]
